Coenzyme metabolism > molybdenum cofactor biosynthesis > modification
Malus domestica, MapMan bin assignment (PLAZA 5.0)

Identifier: 7.1.4
Parent bin: Coenzyme metabolism > molybdenum cofactor biosynthesis
Child terms with annotated genes: Coenzyme metabolism > molybdenum cofactor biosynthesis > modification > molybdopterin sulfurase (ABA3) (1)

Coenzyme metabolism > molybdenum cofactor biosynthesis > modification > molybdopterin sulfurase (ABA3) (1):
- MD05G1221200
